# DNA damage response > nonhomologous end-joining (NHEJ) repair > LIG4-XRCC4 ligase complex

Organism: Hordeum vulgare
Source: MapMan bin assignment (PLAZA 5.0)

DNA damage response > nonhomologous end-joining (NHEJ) repair > LIG4-XRCC4 ligase complex > DNA ligase component LIG4 (1):
- Horvu_MOREX_2H01G617900

DNA damage response > nonhomologous end-joining (NHEJ) repair > LIG4-XRCC4 ligase complex > component XRCC4 (1):
Horvu_MOREX_5H01G555100

Identifier: 14.4.3
Parent bin: DNA damage response > nonhomologous end-joining (NHEJ) repair
Child terms with annotated genes: DNA damage response > nonhomologous end-joining (NHEJ) repair > LIG4-XRCC4 ligase complex > DNA ligase component LIG4 (1); DNA damage response > nonhomologous end-joining (NHEJ) repair > LIG4-XRCC4 ligase complex > component XRCC4 (1)
